Glyoxylate cycle in Paeniglutamicibacter cryotolerans

Class: Carbohydrate metabolism. Proteins placed by automatic annotation (unreviewed entries).

Sub-pathway: (S)-malate from isocitrate
Step 2 of 2: malate synthase (EC 2.3.3.9). Genes: E9229_000759 (A0A839QE94), E9229_001405 (A0A839QKC9)
  glyoxylate + acetyl-CoA + H2O = (S)-malate + CoA + H(+) [RHEA:18181]
